arginine degradation III (arginine decarboxylase/agmatinase pathway)

Organism: Sorghum bicolor
Source: SorghumCyc 1.0.1 (computationally predicted pathway/genome database)

Identifier: PWY0-823
Pathway class: Arginine Degradation; Amines and Polyamines Biosynthesis
Linked pathways: putrescine -> putrescine degradation I
Expected taxonomic range: Proteobacteria
Evidence: computational

Reaction steps:
1. L-arginine => CO2 + agmatine (EC 4.1.1.19; ARGDECARBOX-RXN)
   enzyme: unnamed (annotated "BSUBPOLYAMSYN-PWY"), encoded by Sb10g002070.1 (SB10G002070.1)
   enzyme: unnamed (annotated "arginine catabolic process"), encoded by Sb07g010650.1 (SB07G010650.1)
2. H2O + agmatine => urea + putrescine (EC 3.5.3.11; AGMATIN-RXN)
   enzyme: agmatinase, encoded by Sb06g001370.1 (SB06G001370.1), Sb06g000650.2 (SB06G000650.2), Sb06g000650.1 (SB06G000650.1), Sb06g000640.1 (SB06G000640.1), Sb06g000620.1 (SB06G000620.1), Sb06g000600.1 (SB06G000600.1), Sb06g000590.1 (SB06G000590.1), Sb06g000580.1 (SB06G000580.1), Sb03g000950.1 (SB03G000950.1), Sb02g002850.1 (SB02G002850.1)

Genes (12): Sb10g002070.1, Sb07g010650.1, Sb06g001370.1, Sb06g000650.2, Sb06g000650.1, Sb06g000640.1, Sb06g000620.1, Sb06g000600.1, Sb06g000590.1, Sb06g000580.1, Sb03g000950.1, Sb02g002850.1
